Peptidyl-diphthamide biosynthesis in Chondrus crispus

Class: Protein modification. Proteins placed by automatic annotation (unreviewed entries).

Member: 2-(3-amino-3-carboxypropyl)histidine synthase (EC 2.5.1.108). Genes: CHC_T00008649001 (R7Q506)
  L-histidyl-[translation elongation factor 2] + S-adenosyl-L-methionine = 2-[(3S)-amino-3-carboxypropyl]-L-histidyl-[translation elongation factor 2] + S-methyl-5'-thioadenosine + H(+) [RHEA:36783]
Member: diphthine methyl ester synthase (EC 2.1.1.314). Genes: CHC_T00008650001 (R7QRF0)
  2-[(3S)-amino-3-carboxypropyl]-L-histidyl-[translation elongation factor 2] + 4 S-adenosyl-L-methionine = diphthine methyl ester-[translation elongation factor 2] + 4 S-adenosyl-L-homocysteine + 3 H(+) [RHEA:42652]
